# Cell cycle organisation > mitosis and meiosis > chromatin condensation > condensin II complex > component CAP-D2B

Organism: Digitaria exilis
Source: MapMan bin assignment (PLAZA 5.0)

Genes assigned to this bin (2):
- Dexi3A01G0031960
- Dexi3B01G0033340

Identifier: 13.3.1.3.1
Parent bin: Cell cycle organisation > mitosis and meiosis > chromatin condensation > condensin II complex
